Beta-alanine biosynthesis II

Organism: Humulus lupulus
Source: Plant Reactome R-HLH-1119445; GO: obsolete beta-alanine biosynthetic process via 3-hydroxypropionate (GO:0033395)

Inferred computationally, by protein orthology, from the curated rice pathway; names of forms and residue numbers follow that pathway's proteins.

Part of: Amino acid biosynthesis

Steps (the source gives no order; links and order are inferred where one step's product is used by another):

(1) FAD+propionyl-CoA->FADH2+Aacrylyl-CoA
FAD + PROP-CoA => FADH2 + acryloyl-CoA
Compartment: mitochondrial matrix
Catalysed by: acyl-CoA dehydrogenase, oxidoreductase activity, acting on the CH-CH group of donors (EC 1.3)
Where:
  PROP-CoA = propionyl-CoA(4-)
  acyl-CoA dehydrogenase = any of Homologues of acyl-coenzyme A oxidase (LOC_OS11G39220.1), HUMLU_hap_003046F_006.g7.t4
  Homologues of acyl-coenzyme A oxidase (LOC_OS11G39220.1) = any of HUMLU_hap_004635F.g3.t1, HUMLU_hap_000005F_005.g6.t2, HUMLU_hap_000005F_043.g1.t2
Next: step 2

(2) acrylyl-CoA+H2O->3-hydroxypropionyl-CoA
acryloyl-CoA + H2O => 3-hydroxypropionyl-CoA
Compartment: mitochondrial matrix
Catalysed by: HUMLU_hap_000579F_004.g1.t2, enoyl-CoA hydratase activity (EC 4.2.1.17)
Where:
  3-hydroxypropionyl-CoA = 3-hydroxypropanoyl-CoA

Genes (5): HUMLU_hap_000005F_005.g6.t2, HUMLU_hap_000005F_043.g1.t2, HUMLU_hap_000579F_004.g1.t2, HUMLU_hap_003046F_006.g7.t4, HUMLU_hap_004635F.g3.t1